MapMan bin: Protein homeostasis > ubiquitin-proteasome system > ubiquitin-fold protein conjugation > SUMO conjugation (sumoylation)
Species: Trifolium pratense
Database: MapMan bin assignment (PLAZA 5.0)
Identifier: 19.2.2.2
Parent bin: Protein homeostasis > ubiquitin-proteasome system > ubiquitin-fold protein conjugation
Child terms with annotated genes: Protein homeostasis > ubiquitin-proteasome system > ubiquitin-fold protein conjugation > SUMO conjugation (sumoylation) > ubiquitin-fold protein (SUMO) (11); Protein homeostasis > ubiquitin-proteasome system > ubiquitin-fold protein conjugation > SUMO conjugation (sumoylation) > SUMO activating E1 heterodimer (2); Protein homeostasis > ubiquitin-proteasome system > ubiquitin-fold protein conjugation > SUMO conjugation (sumoylation) > SUMO conjugation E2 enzyme (SCE1) (2); Protein homeostasis > ubiquitin-proteasome system > ubiquitin-fold protein conjugation > SUMO conjugation (sumoylation) > SUMO E3 ligase activities (3); Protein homeostasis > ubiquitin-proteasome system > ubiquitin-fold protein conjugation > SUMO conjugation (sumoylation) > SUMO chain-forming-ligase E4 enzyme (PIAL) (3)

Protein homeostasis > ubiquitin-proteasome system > ubiquitin-fold protein conjugation > SUMO conjugation (sumoylation) > ubiquitin-fold protein (SUMO) (11):
TPR.G27213, TPR.G32241, TPR.G32244, TPR.G9782, TPR.G27020, TPR.G4953, TPR.G11915, TPR.G9781, TPR.G4830, TPR.G9771, TPR.G9774

Protein homeostasis > ubiquitin-proteasome system > ubiquitin-fold protein conjugation > SUMO conjugation (sumoylation) > SUMO activating E1 heterodimer (2):
TPR.G12790, TPR.G1833

Protein homeostasis > ubiquitin-proteasome system > ubiquitin-fold protein conjugation > SUMO conjugation (sumoylation) > SUMO conjugation E2 enzyme (SCE1) (2):
TPR.G14587 TPR.G26895

Protein homeostasis > ubiquitin-proteasome system > ubiquitin-fold protein conjugation > SUMO conjugation (sumoylation) > SUMO E3 ligase activities (3):
- TPR.G27029
- TPR.G7947
- TPR.G15537

Protein homeostasis > ubiquitin-proteasome system > ubiquitin-fold protein conjugation > SUMO conjugation (sumoylation) > SUMO chain-forming-ligase E4 enzyme (PIAL) (3):
TPR.G24280 TPR.G24909 TPR.G6616
